Organism: Micromonas commoda. Proteins placed by automatic annotation (unreviewed entries).

Member. Genes: NMT1 (MICPUN_102273, C1EC32)
  N(6)-(pyridoxal phosphate)-L-lysyl-[4-amino-5-hydroxymethyl-2-methylpyrimidine phosphate synthase] + L-histidyl-[4-amino-5-hydroxymethyl-2-methylpyrimidine phosphate synthase] + 2 Fe(3+) + 4 H2O = L-lysyl-[4-amino-5-hydroxymethyl-2-methylpyrimidine phosphate synthase] + (2S)-2-amino-5-hydroxy-4-oxopentanoyl-[4-amino-5-hydroxymethyl-2-methylpyrimidine phosphate synthase] + 4-amino-2-methyl-5-(phosphooxymethyl)pyrimidine + 3-oxopropanoate + 2 Fe(2+) + 2 H(+) [RHEA:65756]

Pathway: thiamine diphosphate biosynthesis (cofactor biosynthesis) in Micromonas commoda.
